Organism: Microcella frigidaquae. Proteins placed by automatic annotation (unreviewed entries).

Sub-pathway: CoA from (R)-pantothenate
Step 1 of 5: pantothenate kinase (EC 2.7.1.33). Genes: coaA (BJ959_001250, A0A840X982)
  (R)-pantothenate + ATP = (R)-4'-phosphopantothenate + ADP + H(+) [RHEA:16373]
Step 3 of 5: phosphopantothenoylcysteine decarboxylase (EC 4.1.1.36); phosphopantothenate--cysteine ligase (CTP) (EC 6.3.2.5). Genes: coaBC (BJ959_000178, A0A840XDT6)
  N-[(R)-4-phosphopantothenoyl]-L-cysteine + H(+) = (R)-4'-phosphopantetheine + CO2 [RHEA:16793]
  (R)-4'-phosphopantothenate + L-cysteine + CTP = N-[(R)-4-phosphopantothenoyl]-L-cysteine + CMP + diphosphate + H(+) [RHEA:19397]
Step 4 of 5: pantetheine-phosphate adenylyltransferase (EC 2.7.7.3). Genes: coaD (BJ959_002185, A0A840XRZ0)
  (R)-4'-phosphopantetheine + ATP + H(+) = 3'-dephospho-CoA + diphosphate [RHEA:19801]
Step 5 of 5: dephospho-CoA kinase (EC 2.7.1.24). Genes: coaE (BJ959_000215, A0A840XLE4)
  3'-dephospho-CoA + ATP = ADP + CoA + H(+) [RHEA:18245]

Pathway: coenzyme A biosynthesis (cofactor biosynthesis) in Microcella frigidaquae.
